Pathway: Metabolism of xenobiotics by cytochrome P450 - Xenopus laevis (African clawed frog)
KEGG pathway xla00980
Organism: Xenopus laevis (African clawed frog) (Eukaryotes > Animals > Amphibians > Anura)
Derived from the reference map by orthology, which does not show that the pathway is active here.
Class: Metabolism > Xenobiotics biodegradation and metabolism

Reactions:
* Naphthalene => (1S,2R)-Naphthalene 1,2-oxide + (1R,2S)-Naphthalene 1,2-oxide. Naphthalene + NADPH + Oxygen + H+ <=> (1R,2S)-Naphthalene 1,2-oxide + NADP+ + H2O (R07000, EC 1.14.14.1). Catalysed by cytochrome P450 family 2 subfamily F: cyp2a6.13.L (108698626).
* (1R,2S)-Naphthalene 1,2-oxide => (1R)-Hydroxy-(2R)-glutathionyl-1,2-dihydronaphthalene. (1R,2S)-Naphthalene 1,2-oxide + Glutathione <=> (1R)-Hydroxy-(2R)-glutathionyl-1,2-dihydronaphthalene (R07002, EC 2.5.1.18). Catalysed by glutathione S-transferase: mgst3.S (444764), mgst1.L (414684), gstm1.S (380534), gstt1.L (432297), 100036918, mgst3.L (495981), gsta4.S (734548), gsto1.L (431979), gsto2.L (100037104), XB5796436.L (100037213), gsta1.L (100036921), 108716906, gsta1.S (446920), gstt1l.2.L (779251), gsto1.S (495374), 108716035, mgst2.L (108699647), mgst2.S (108706060), 108696140, 108699671, XB5796436.S (108709596); prostaglandin-H2 D-isomerase / glutathione transferase: hpgds.S (379417), hpgds.L (398969); glutathione S-transferase kappa 1: gstk1.S (734753), gstk1.L (379895); glutathione S-transferase P: gstp1.L (398321), LOC101730710.L (121397248).
* (1R,2S)-Naphthalene 1,2-oxide => 1,2-Dihydronaphthalene-1,2-diol. (1R,2S)-Naphthalene 1,2-oxide + H2O <=> 1,2-Dihydronaphthalene-1,2-diol (R07013, EC 3.3.2.9). Catalysed by microsomal epoxide hydrolase: ephx1.L (432100), LOC105946059.L (108716563).
* 1,2-Dihydronaphthalene-1,2-diol => Naphthalene-1,2-diol. 1,2-Dihydronaphthalene-1,2-diol + NADP+ <=> Naphthalene-1,2-diol + NADPH + H+ (R07015, EC 1.3.1.20). Catalysed by dihydrodiol dehydrogenase / D-xylose 1-dehydrogenase (NADP): dhdl.L (444539), 108697264.
* (1S,2R)-Naphthalene 1,2-oxide => (1R)-Glutathionyl-(2R)-hydroxy-1,2-dihydronaphthalene. (1S,2R)-Naphthalene 1,2-oxide + Glutathione <=> (1R)-Glutathionyl-(2R)-hydroxy-1,2-dihydronaphthalene (R07003, EC 2.5.1.18). Catalysed by glutathione S-transferase: mgst3.S, mgst1.L, gstm1.S, gstt1.L, 100036918, mgst3.L, gsta4.S, gsto1.L, gsto2.L, XB5796436.L, gsta1.L, 108716906, gsta1.S, gstt1l.2.L, gsto1.S, 108716035, mgst2.L, mgst2.S, 108696140, 108699671, XB5796436.S; prostaglandin-H2 D-isomerase / glutathione transferase: hpgds.S, hpgds.L; glutathione S-transferase kappa 1: gstk1.S, gstk1.L; glutathione S-transferase P: gstp1.L, LOC101730710.L.
* (1S,2R)-Naphthalene 1,2-oxide => (1S)-Hydroxy-(2S)-glutathionyl-1,2-dihydronaphthalene. (1S,2R)-Naphthalene 1,2-oxide + Glutathione <=> (1S)-Hydroxy-(2S)-glutathionyl-1,2-dihydronaphthalene (R07004, EC 2.5.1.18). Catalysed by glutathione S-transferase: mgst3.S, mgst1.L, gstm1.S, gstt1.L, 100036918, mgst3.L, gsta4.S, gsto1.L, gsto2.L, XB5796436.L, gsta1.L, 108716906, gsta1.S, gstt1l.2.L, gsto1.S, 108716035, mgst2.L, mgst2.S, 108696140, 108699671, XB5796436.S; prostaglandin-H2 D-isomerase / glutathione transferase: hpgds.S, hpgds.L; glutathione S-transferase kappa 1: gstk1.S, gstk1.L; glutathione S-transferase P: gstp1.L, LOC101730710.L.
* (1S,2R)-Naphthalene 1,2-oxide => 1,2-Dihydronaphthalene-1,2-diol. (1S,2R)-Naphthalene 1,2-oxide + H2O <=> 1,2-Dihydronaphthalene-1,2-diol (R07014, EC 3.3.2.9). Catalysed by microsomal epoxide hydrolase: ephx1.L, LOC105946059.L.
* Naphthalene => (1S,2R)-Naphthalene 1,2-oxide + (1R,2S)-Naphthalene 1,2-oxide. Naphthalene + NADPH + Oxygen + H+ <=> (1S,2R)-Naphthalene 1,2-oxide + NADP+ + H2O (R07001, EC 1.14.14.1). Catalysed by cytochrome P450 family 2 subfamily F: cyp2a6.13.L.
* 1-Nitronaphthalene-7,8-oxide => 1-Nitro-7-hydroxy-8-glutathionyl-7,8-dihydronaphthalene. 1-Nitronaphthalene-7,8-oxide + Glutathione <=> 1-Nitro-7-hydroxy-8-glutathionyl-7,8-dihydronaphthalene (R07023, EC 2.5.1.18). Catalysed by glutathione S-transferase: mgst3.S, mgst1.L, gstm1.S, gstt1.L, 100036918, mgst3.L, gsta4.S, gsto1.L, gsto2.L, XB5796436.L, gsta1.L, 108716906, gsta1.S, gstt1l.2.L, gsto1.S, 108716035, mgst2.L, mgst2.S, 108696140, 108699671, XB5796436.S; prostaglandin-H2 D-isomerase / glutathione transferase: hpgds.S, hpgds.L; glutathione S-transferase kappa 1: gstk1.S, gstk1.L; glutathione S-transferase P: gstp1.L, LOC101730710.L.
* 1-Nitronaphthalene-7,8-oxide => 1-Nitro-7-glutathionyl-8-hydroxy-7,8-dihydronaphthalene. 1-Nitronaphthalene-7,8-oxide + Glutathione <=> 1-Nitro-7-glutathionyl-8-hydroxy-7,8-dihydronaphthalene (R07024, EC 2.5.1.18). Catalysed by glutathione S-transferase: mgst3.S, mgst1.L, gstm1.S, gstt1.L, 100036918, mgst3.L, gsta4.S, gsto1.L, gsto2.L, XB5796436.L, gsta1.L, 108716906, gsta1.S, gstt1l.2.L, gsto1.S, 108716035, mgst2.L, mgst2.S, 108696140, 108699671, XB5796436.S; prostaglandin-H2 D-isomerase / glutathione transferase: hpgds.S, hpgds.L; glutathione S-transferase kappa 1: gstk1.S, gstk1.L; glutathione S-transferase P: gstp1.L, LOC101730710.L.
* 1-Nitronaphthalene-5,6-oxide => 1-Nitro-5-hydroxy-6-glutathionyl-5,6-dihydronaphthalene. 1-Nitronaphthalene-5,6-oxide + Glutathione <=> 1-Nitro-5-hydroxy-6-glutathionyl-5,6-dihydronaphthalene (R07025, EC 2.5.1.18). Catalysed by glutathione S-transferase: mgst3.S, mgst1.L, gstm1.S, gstt1.L, 100036918, mgst3.L, gsta4.S, gsto1.L, gsto2.L, XB5796436.L, gsta1.L, 108716906, gsta1.S, gstt1l.2.L, gsto1.S, 108716035, mgst2.L, mgst2.S, 108696140, 108699671, XB5796436.S; prostaglandin-H2 D-isomerase / glutathione transferase: hpgds.S, hpgds.L; glutathione S-transferase kappa 1: gstk1.S, gstk1.L; glutathione S-transferase P: gstp1.L, LOC101730710.L.
* 1-Nitronaphthalene-5,6-oxide => 1-Nitro-5-glutathionyl-6-hydroxy-5,6-dihydronaphthalene. 1-Nitronaphthalene-5,6-oxide + Glutathione <=> 1-Nitro-5-glutathionyl-6-hydroxy-5,6-dihydronaphthalene (R07026, EC 2.5.1.18). Catalysed by glutathione S-transferase: mgst3.S, mgst1.L, gstm1.S, gstt1.L, 100036918, mgst3.L, gsta4.S, gsto1.L, gsto2.L, XB5796436.L, gsta1.L, 108716906, gsta1.S, gstt1l.2.L, gsto1.S, 108716035, mgst2.L, mgst2.S, 108696140, 108699671, XB5796436.S; prostaglandin-H2 D-isomerase / glutathione transferase: hpgds.S, hpgds.L; glutathione S-transferase kappa 1: gstk1.S, gstk1.L; glutathione S-transferase P: gstp1.L, LOC101730710.L.
* 1-Nitronaphthalene-5,6-oxide => 1-Nitro-5,6-dihydroxy-dihydronaphthalene. 1-Nitronaphthalene-5,6-oxide + H2O <=> 1-Nitro-5,6-dihydroxy-dihydronaphthalene (R07027, EC 3.3.2.9). Catalysed by microsomal epoxide hydrolase: ephx1.L, LOC105946059.L.
* Bromobenzene-3,4-oxide => 3,4-Dihydro-3-hydroxy-4-S-glutathionyl bromobenzene. Bromobenzene-3,4-oxide + Glutathione <=> 3,4-Dihydro-3-hydroxy-4-S-glutathionyl bromobenzene (R07069, EC 2.5.1.18). Catalysed by glutathione S-transferase: mgst3.S, mgst1.L, gstm1.S, gstt1.L, 100036918, mgst3.L, gsta4.S, gsto1.L, gsto2.L, XB5796436.L, gsta1.L, 108716906, gsta1.S, gstt1l.2.L, gsto1.S, 108716035, mgst2.L, mgst2.S, 108696140, 108699671, XB5796436.S; prostaglandin-H2 D-isomerase / glutathione transferase: hpgds.S, hpgds.L; glutathione S-transferase kappa 1: gstk1.S, gstk1.L; glutathione S-transferase P: gstp1.L, LOC101730710.L.
* Bromobenzene-3,4-oxide => Bromobenzene-3,4-dihydrodiol. Bromobenzene-3,4-oxide + H2O <=> Bromobenzene-3,4-dihydrodiol (R07071, EC 3.3.2.9). Catalysed by microsomal epoxide hydrolase: ephx1.L, LOC105946059.L.
* Bromobenzene-2,3-oxide => 2,3-Dihydro-2-S-glutathionyl-3-hydroxy bromobenzene. Bromobenzene-2,3-oxide + Glutathione <=> 2,3-Dihydro-2-S-glutathionyl-3-hydroxy bromobenzene (R07070, EC 2.5.1.18). Catalysed by glutathione S-transferase: mgst3.S, mgst1.L, gstm1.S, gstt1.L, 100036918, mgst3.L, gsta4.S, gsto1.L, gsto2.L, XB5796436.L, gsta1.L, 108716906, gsta1.S, gstt1l.2.L, gsto1.S, 108716035, mgst2.L, mgst2.S, 108696140, 108699671, XB5796436.S; prostaglandin-H2 D-isomerase / glutathione transferase: hpgds.S, hpgds.L; glutathione S-transferase kappa 1: gstk1.S, gstk1.L; glutathione S-transferase P: gstp1.L, LOC101730710.L.
* Bromobenzene-2,3-oxide => Bromobenzene-2,3-dihydrodiol. Bromobenzene-2,3-oxide + H2O <=> Bromobenzene-2,3-dihydrodiol (R07072, EC 3.3.2.9). Catalysed by microsomal epoxide hydrolase: ephx1.L, LOC105946059.L.
* Benzo[a]pyrene => Benzo[a]pyrene-4,5-oxide + Benzo[a]pyrene-9,10-oxide + Benzo[a]pyrene-7,8-oxide. Benzo[a]pyrene + NADPH + Oxygen + H+ <=> Benzo[a]pyrene-9,10-oxide + NADP+ + H2O (R07079, EC 1.14.14.1). Catalysed by cytochrome P450 family 1 subfamily B1: cyp1b1.S (108717803), cyp1b1.L (108716653).
* Benzo[a]pyrene-7,8-oxide => Benzo[a]pyrene-7,8-dihydrodiol. Benzo[a]pyrene-7,8-oxide + H2O <=> Benzo[a]pyrene-7,8-dihydrodiol (R07082, EC 3.3.2.9). Catalysed by microsomal epoxide hydrolase: ephx1.L, LOC105946059.L.
* Benzo[a]pyrene-7,8-dihydrodiol => 7,8-Dihydro-7-hydroxy-8-S-glutathionyl-benzo[a]pyrene. Benzo[a]pyrene-7,8-dihydrodiol + Glutathione <=> 7,8-Dihydro-7-hydroxy-8-S-glutathionyl-benzo[a]pyrene + H2O (R07084, EC 2.5.1.18). Catalysed by glutathione S-transferase: mgst3.S, mgst1.L, gstm1.S, gstt1.L, 100036918, mgst3.L, gsta4.S, gsto1.L, gsto2.L, XB5796436.L, gsta1.L, 108716906, gsta1.S, gstt1l.2.L, gsto1.S, 108716035, mgst2.L, mgst2.S, 108696140, 108699671, XB5796436.S; prostaglandin-H2 D-isomerase / glutathione transferase: hpgds.S, hpgds.L; glutathione S-transferase kappa 1: gstk1.S, gstk1.L; glutathione S-transferase P: gstp1.L, LOC101730710.L.
* Benzo[a]pyrene-7,8-dihydrodiol => Benzo[a]pyrene-7,8-dihydrodiol-9,10-oxide. Benzo[a]pyrene-7,8-dihydrodiol + NADPH + Oxygen + H+ <=> Benzo[a]pyrene-7,8-dihydrodiol-9,10-oxide + NADP+ + H2O (R07085, EC 1.14.14.1). Catalysed by cytochrome P450 family 1 subfamily B1: cyp1b1.S, cyp1b1.L.
* 9-Hydroxybenzo[a]pyrene => 9-Hydroxybenzo[a]pyrene-4,5-oxide. 9-Hydroxybenzo[a]pyrene + NADPH + Oxygen + H+ <=> 9-Hydroxybenzo[a]pyrene-4,5-oxide + NADP+ + H2O (R07087, EC 1.14.14.1). Catalysed by cytochrome P450 family 1 subfamily B1: cyp1b1.S, cyp1b1.L.
* Benzo[a]pyrene-4,5-oxide => 4,5-Dihydro-4-hydroxy-5-S-glutathionyl-benzo[a]pyrene. Benzo[a]pyrene-4,5-oxide + Glutathione <=> 4,5-Dihydro-4-hydroxy-5-S-glutathionyl-benzo[a]pyrene (R07083, EC 2.5.1.18). Catalysed by glutathione S-transferase: mgst3.S, mgst1.L, gstm1.S, gstt1.L, 100036918, mgst3.L, gsta4.S, gsto1.L, gsto2.L, XB5796436.L, gsta1.L, 108716906, gsta1.S, gstt1l.2.L, gsto1.S, 108716035, mgst2.L, mgst2.S, 108696140, 108699671, XB5796436.S; prostaglandin-H2 D-isomerase / glutathione transferase: hpgds.S, hpgds.L; glutathione S-transferase kappa 1: gstk1.S, gstk1.L; glutathione S-transferase P: gstp1.L, LOC101730710.L.
* Benzo[a]pyrene => Benzo[a]pyrene-4,5-oxide + Benzo[a]pyrene-9,10-oxide + Benzo[a]pyrene-7,8-oxide. Benzo[a]pyrene + NADPH + Oxygen + H+ <=> Benzo[a]pyrene-7,8-oxide + NADP+ + H2O (R07080, EC 1.14.14.1). Catalysed by cytochrome P450 family 1 subfamily B1: cyp1b1.S, cyp1b1.L.
* Benzo[a]pyrene => Benzo[a]pyrene-4,5-oxide + Benzo[a]pyrene-9,10-oxide + Benzo[a]pyrene-7,8-oxide. Benzo[a]pyrene + NADPH + Oxygen + H+ <=> Benzo[a]pyrene-4,5-oxide + NADP+ + H2O (R07081, EC 1.14.14.1). Catalysed by cytochrome P450 family 1 subfamily B1: cyp1b1.S, cyp1b1.L.
* 2,2-Dichloroacetaldehyde => S-(2,2-Dichloro-1-hydroxy)ethyl glutathione. 2,2-Dichloroacetaldehyde + Glutathione <=> S-(2,2-Dichloro-1-hydroxy)ethyl glutathione (R07091, EC 2.5.1.18). Catalysed by glutathione S-transferase: mgst3.S, mgst1.L, gstm1.S, gstt1.L, 100036918, mgst3.L, gsta4.S, gsto1.L, gsto2.L, XB5796436.L, gsta1.L, 108716906, gsta1.S, gstt1l.2.L, gsto1.S, 108716035, mgst2.L, mgst2.S, 108696140, 108699671, XB5796436.S; prostaglandin-H2 D-isomerase / glutathione transferase: hpgds.S, hpgds.L; glutathione S-transferase kappa 1: gstk1.S, gstk1.L; glutathione S-transferase P: gstp1.L, LOC101730710.L.
* 1,1-Dichloroethylene epoxide => 2-(S-Glutathionyl)acetyl chloride. 1,1-Dichloroethylene epoxide + Glutathione <=> 2-(S-Glutathionyl)acetyl chloride + Hydrochloric acid (R07092, EC 2.5.1.18). Catalysed by glutathione S-transferase: mgst3.S, mgst1.L, gstm1.S, gstt1.L, 100036918, mgst3.L, gsta4.S, gsto1.L, gsto2.L, XB5796436.L, gsta1.L, 108716906, gsta1.S, gstt1l.2.L, gsto1.S, 108716035, mgst2.L, mgst2.S, 108696140, 108699671, XB5796436.S; prostaglandin-H2 D-isomerase / glutathione transferase: hpgds.S, hpgds.L; glutathione S-transferase kappa 1: gstk1.S, gstk1.L; glutathione S-transferase P: gstp1.L, LOC101730710.L.
* 2-(S-Glutathionyl)acetyl chloride => 2-(S-Glutathionyl)acetyl glutathione. 2-(S-Glutathionyl)acetyl chloride + Glutathione <=> 2-(S-Glutathionyl)acetyl glutathione + Hydrochloric acid (R07094, EC 2.5.1.18). Catalysed by glutathione S-transferase: mgst3.S, mgst1.L, gstm1.S, gstt1.L, 100036918, mgst3.L, gsta4.S, gsto1.L, gsto2.L, XB5796436.L, gsta1.L, 108716906, gsta1.S, gstt1l.2.L, gsto1.S, 108716035, mgst2.L, mgst2.S, 108696140, 108699671, XB5796436.S; prostaglandin-H2 D-isomerase / glutathione transferase: hpgds.S, hpgds.L; glutathione S-transferase kappa 1: gstk1.S, gstk1.L; glutathione S-transferase P: gstp1.L, LOC101730710.L.
* Chloroacetyl chloride => S-(2-Chloroacetyl)glutathione. Chloroacetyl chloride + Glutathione <=> S-(2-Chloroacetyl)glutathione + Hydrochloric acid (R07093, EC 2.5.1.18). Catalysed by glutathione S-transferase: mgst3.S, mgst1.L, gstm1.S, gstt1.L, 100036918, mgst3.L, gsta4.S, gsto1.L, gsto2.L, XB5796436.L, gsta1.L, 108716906, gsta1.S, gstt1l.2.L, gsto1.S, 108716035, mgst2.L, mgst2.S, 108696140, 108699671, XB5796436.S; prostaglandin-H2 D-isomerase / glutathione transferase: hpgds.S, hpgds.L; glutathione S-transferase kappa 1: gstk1.S, gstk1.L; glutathione S-transferase P: gstp1.L, LOC101730710.L.
* Chloral hydrate => Trichloroacetate. Chloral hydrate + NAD+ <=> Trichloroacetate + NADH + H+ (R07104, EC 1.2.1.5). Catalysed by aldehyde dehydrogenase (NAD(P)+): aldh3b1.L (447062), aldh3b2.L (108711844).
* Chloral hydrate => Trichloroethanol. Chloral hydrate + NADH + H+ <=> Trichloroethanol + NAD+ + H2O (R07105, EC 1.1.1.1). Catalysed by S-(hydroxymethyl)glutathione dehydrogenase / alcohol dehydrogenase: adh5.L (445841); alcohol dehydrogenase 1/7: adh1c.S (398993), adh6.L (432021), MGC83376 (444547), adh7.S (446738), adh1a.S (733285), adh4.L (379488), adh1b.L (432057), 108706741, adh6.S (108706912), adh1b.S (398377), adh1c.L (121403102).
* Trichloroethanol <=> Trichloroethanol glucuronide. Trichloroethanol + UDP-glucuronate <=> Trichloroethanol glucuronide + UDP (R07106, EC 2.4.1.17). Catalysed by glucuronosyltransferase: ugt1a6.S (100037183), ugt1a1.L (108701409), ugt2a1.L (108711396).
* Trichloroethene => S-(1,2-Dichlorovinyl)glutathione. Trichloroethene + Glutathione <=> S-(1,2-Dichlorovinyl)glutathione + Hydrochloric acid (R07100, EC 2.5.1.18). Catalysed by glutathione S-transferase: mgst3.S, mgst1.L, gstm1.S, gstt1.L, 100036918, mgst3.L, gsta4.S, gsto1.L, gsto2.L, XB5796436.L, gsta1.L, 108716906, gsta1.S, gstt1l.2.L, gsto1.S, 108716035, mgst2.L, mgst2.S, 108696140, 108699671, XB5796436.S; prostaglandin-H2 D-isomerase / glutathione transferase: hpgds.S, hpgds.L; glutathione S-transferase kappa 1: gstk1.S, gstk1.L; glutathione S-transferase P: gstp1.L, LOC101730710.L.
* 2-Bromoacetaldehyde => S-(Formylmethyl)glutathione. 2-Bromoacetaldehyde + Glutathione <=> S-(Formylmethyl)glutathione + Hydrobromic acid (R07116, EC 2.5.1.18). Catalysed by glutathione S-transferase: mgst3.S, mgst1.L, gstm1.S, gstt1.L, 100036918, mgst3.L, gsta4.S, gsto1.L, gsto2.L, XB5796436.L, gsta1.L, 108716906, gsta1.S, gstt1l.2.L, gsto1.S, 108716035, mgst2.L, mgst2.S, 108696140, 108699671, XB5796436.S; prostaglandin-H2 D-isomerase / glutathione transferase: hpgds.S, hpgds.L; glutathione S-transferase kappa 1: gstk1.S, gstk1.L; glutathione S-transferase P: gstp1.L, LOC101730710.L.
* 1,2-Dibromoethane => Glutathione episulfonium ion. 1,2-Dibromoethane + Glutathione + H+ <=> Glutathione episulfonium ion + 2 Hydrobromic acid (R07113, EC 2.5.1.18). Catalysed by glutathione S-transferase: mgst3.S, mgst1.L, gstm1.S, gstt1.L, 100036918, mgst3.L, gsta4.S, gsto1.L, gsto2.L, XB5796436.L, gsta1.L, 108716906, gsta1.S, gstt1l.2.L, gsto1.S, 108716035, mgst2.L, mgst2.S, 108696140, 108699671, XB5796436.S; prostaglandin-H2 D-isomerase / glutathione transferase: hpgds.S, hpgds.L; glutathione S-transferase kappa 1: gstk1.S, gstk1.L; glutathione S-transferase P: gstp1.L, LOC101730710.L.
* Aflatoxin B1-exo-8,9-epoxide => Aflatoxin B1exo-8,9-epoxide-GSH. Aflatoxin B1-exo-8,9-epoxide + Glutathione <=> Aflatoxin B1exo-8,9-epoxide-GSH (R09409, EC 2.5.1.18). Catalysed by glutathione S-transferase: mgst3.S, mgst1.L, gstm1.S, gstt1.L, 100036918, mgst3.L, gsta4.S, gsto1.L, gsto2.L, XB5796436.L, gsta1.L, 108716906, gsta1.S, gstt1l.2.L, gsto1.S, 108716035, mgst2.L, mgst2.S, 108696140, 108699671, XB5796436.S; prostaglandin-H2 D-isomerase / glutathione transferase: hpgds.S, hpgds.L; glutathione S-transferase kappa 1: gstk1.S, gstk1.L; glutathione S-transferase P: gstp1.L, LOC101730710.L.
* Aflatoxin B1-exo-8,9-epoxide => Aflatoxin B1 diol. Aflatoxin B1-exo-8,9-epoxide + H2O <=> Aflatoxin B1 diol (R09410, EC 3.3.2.9). Catalysed by microsomal epoxide hydrolase: ephx1.L, LOC105946059.L.
* Aflatoxin B1 dialdehyde <=> 1,2,3,4-Tetrahydro-alpha,7-dihydroxy-beta-(hydroxymethyl)-9-methoxy-3,4-dioxocyclopenta[c][1]benzopyran-6-propanal (R09412). Catalysed by aflatoxin B1 aldehyde reductase: akr7a2.L (734840), akr7a2.S (108697872).
* 1,2,3,4-Tetrahydro-alpha,7-dihydroxy-beta-(hydroxymethyl)-9-methoxy-3,4-dioxocyclopenta[c][1]benzopyran-6-propanal <=> 6-[2,3-Dihydroxy-1-(hydroxymethyl)propyl]-1,2-dihydro-7-hydroxy-9-methoxy-cyclopenta[c][1]benzopyran-3,4-dione (R09414). Catalysed by aflatoxin B1 aldehyde reductase: akr7a2.L, akr7a2.S.
* Aflatoxin B1 dialdehyde <=> alpha-(1,2-Dihydroxyethyl)-1,2,3,4-tetrahydro-7-hydroxy-9-methoxy-3,4-dioxocyclopenta[c][1]benzopyran-6-acetaldehyde (R09413). Catalysed by aflatoxin B1 aldehyde reductase: akr7a2.L, akr7a2.S.
* alpha-(1,2-Dihydroxyethyl)-1,2,3,4-tetrahydro-7-hydroxy-9-methoxy-3,4-dioxocyclopenta[c][1]benzopyran-6-acetaldehyde <=> 6-[2,3-Dihydroxy-1-(hydroxymethyl)propyl]-1,2-dihydro-7-hydroxy-9-methoxy-cyclopenta[c][1]benzopyran-3,4-dione (R09415). Catalysed by aflatoxin B1 aldehyde reductase: akr7a2.L, akr7a2.S.
* 7,12-Dimethylbenz[a]anthracene => 1a,11b-Dihydro-4,9-dimethylbenz[a]anthra[3,4-b]oxirene. 7,12-Dimethylbenz[a]anthracene + Oxygen + NADPH + H+ <=> 1a,11b-Dihydro-4,9-dimethylbenz[a]anthra[3,4-b]oxirene + H2O + NADP+ (R09416, EC 1.14.14.1). Catalysed by cytochrome P450 family 1 subfamily B1: cyp1b1.S, cyp1b1.L.
* 1a,11b-Dihydro-4,9-dimethylbenz[a]anthra[3,4-b]oxirene => trans-3,4-Dihydro-3,4-dihydroxy-7,12-dimethylbenz[a]anthracene. 1a,11b-Dihydro-4,9-dimethylbenz[a]anthra[3,4-b]oxirene + H2O <=> trans-3,4-Dihydro-3,4-dihydroxy-7,12-dimethylbenz[a]anthracene (R09417, EC 3.3.2.9). Catalysed by microsomal epoxide hydrolase: ephx1.L, LOC105946059.L.
* trans-3,4-Dihydro-3,4-dihydroxy-7,12-dimethylbenz[a]anthracene => (1aalpha,2beta,3alpha,11calpha)-1a,2,3,11c-Tetrahydro-6,11-dimethylbenzo[6,7]phenanthro[3,4-b]oxirene-2,3-diol. trans-3,4-Dihydro-3,4-dihydroxy-7,12-dimethylbenz[a]anthracene + Oxygen + NADPH + H+ <=> (1aalpha,2beta,3alpha,11calpha)-1a,2,3,11c-Tetrahydro-6,11-dimethylbenzo[6,7]phenanthro[3,4-b]oxirene-2,3-diol + H2O + NADP+ (R09418, EC 1.14.14.1). Catalysed by cytochrome P450 family 1 subfamily B1: cyp1b1.S, cyp1b1.L.
* 4-(N-Nitrosomethylamino)-1-(3-pyridyl)-1-butanone => 4-(Methylnitrosamino)-1-(3-pyridyl)-1-butanol. 4-(N-Nitrosomethylamino)-1-(3-pyridyl)-1-butanone + NADPH + H+ <=> 4-(Methylnitrosamino)-1-(3-pyridyl)-1-butanol + NADP+ (R09420, EC 1.1.1.146, 1.1.1.184). Catalysed by carbonyl reductase 1: cbr1.2.S (734804), cbr1.S (496039), cbr1.L (108707867), cbr1.2.L (108707866), 108707868; corticosteroid 11-beta-dehydrogenase isozyme 1: hsd11b1l.2.L (379494), hsd11b1.L (379497), hsd11b1l.2.S (399012), hsd11b1.S (108709376), hsd11b1l.L (733357).
* Links 4-(Methylnitrosamino)-1-(3-pyridyl)-1-butanol and 4-(Methylnitrosamino)-1-(3-pyridyl)-1-butanol glucuronide. 4-(Methylnitrosamino)-1-(3-pyridyl)-1-butanol + UDP-glucuronate <=> 4-(Methylnitrosamino)-1-(3-pyridyl)-1-butanol glucuronide + UDP (R09426, EC 2.4.1.17). Catalysed by glucuronosyltransferase: ugt1a6.S, ugt1a1.L, ugt2a1.L.
* Links 4-(Methylnitrosamino)-1-(3-pyridyl)-1-butanol and NNAL-N-glucuronide. 4-(Methylnitrosamino)-1-(3-pyridyl)-1-butanol + UDP-glucuronate <=> NNAL-N-glucuronide + UDP (R09427, EC 2.4.1.17). Catalysed by glucuronosyltransferase: ugt1a6.S, ugt1a1.L, ugt2a1.L.
* 7,12-Dimethylbenz[a]anthracene => 7,12-Dimethylbenz[a]anthracene 5,6-oxide. 7,12-Dimethylbenz[a]anthracene + Oxygen + NADPH + H+ <=> 7,12-Dimethylbenz[a]anthracene 5,6-oxide + H2O + NADP+ (R09442, EC 1.14.14.1). Catalysed by cytochrome P450 family 1 subfamily B1: cyp1b1.S, cyp1b1.L.
* 7,12-Dimethylbenz[a]anthracene 5,6-oxide => trans-5,6-Dihydro-5,6-dihydroxy-7,12-dimethylbenz[a]anthracene. 7,12-Dimethylbenz[a]anthracene 5,6-oxide + H2O <=> trans-5,6-Dihydro-5,6-dihydroxy-7,12-dimethylbenz[a]anthracene (R09443, EC 3.3.2.9). Catalysed by microsomal epoxide hydrolase: ephx1.L, LOC105946059.L.

Compounds on the reference map, across all species:
Nicotine; Naphthalene; 1,4-Naphthoquinone; Naphthalene-1,2-diol; 1,2-Dihydronaphthalene-1,2-diol; Chloroacetic acid; Trichloroethene; Aflatoxin B1; Chloral hydrate; Trichloroethanol; Benzo[a]pyrene; Bromobenzene; 1,2-Dibromoethane; TCE epoxide; Dichloroacetate; Trichloroacetate; Aflatoxin B1exo-8,9-epoxide-GSH; 2-Naphthol; 1-Naphthol; 1,1-Dichloroethylene; 1-Nitronaphthalene; 4-Bromophenol; 9-Hydroxybenzo[a]pyrene; 1,2-Naphthoquinone; 1,2-Dihydroxy-3,4-epoxy-1,2,3,4-tetrahydronaphthalene; 1,4-Dihydroxynaphthalene; (1R,2S)-Naphthalene 1,2-oxide; (1S,2R)-Naphthalene 1,2-oxide; 1-Nitrosonaphthalene; N-Hydroxy-1-aminonaphthalene; 1-Naphthylamine; (1R)-Hydroxy-(2R)-glutathionyl-1,2-dihydronaphthalene; (1S)-Hydroxy-(2S)-glutathionyl-1,2-dihydronaphthalene; (1R)-Glutathionyl-(2R)-hydroxy-1,2-dihydronaphthalene; (1R)-Hydroxy-(2R)-N-acetyl-L-cysteinyl-1,2-dihydronaphthalene; (1R)-N-Acetyl-L-cysteinyl-(2R)-hydroxy-1,2-dihydronaphthalene; (1S)-Hydroxy-(2S)-N-acetyl-L-cysteinyl-1,2-dihydronaphthalene; (1R,2R)-3-[(1,2-Dihydro-2-hydroxy-1-naphthalenyl)thio]-2-oxopropanoic acid; 1-Nitronaphthalene-5,6-oxide; 1-Nitro-5,6-dihydroxy-dihydronaphthalene; 1-Nitronaphthalene-7,8-oxide; 1-Nitro-7-hydroxy-8-glutathionyl-7,8-dihydronaphthalene; 1-Nitro-7-glutathionyl-8-hydroxy-7,8-dihydronaphthalene; 1-Nitro-5-hydroxy-6-glutathionyl-5,6-dihydronaphthalene; 1-Nitro-5-glutathionyl-6-hydroxy-5,6-dihydronaphthalene; Bromobenzene-3,4-oxide; Bromobenzene-2,3-oxide; 2-Bromophenol; Bromobenzene-2,3-dihydrodiol; 4-Bromocatechol; Bromobenzene-3,4-dihydrodiol; 4-Bromophenol-2,3-epoxide; 4-Bromo-3,5-cyclohexadiene-1,2-dione; 3,4-Dihydro-3-hydroxy-4-S-glutathionyl bromobenzene; 2,3-Dihydro-2-S-glutathionyl-3-hydroxy bromobenzene; Benzo[a]pyrene-9,10-oxide; Benzo[a]pyrene-7,8-oxide; Benzo[a]pyrene-4,5-oxide; Benzo[a]pyrene-7,8-dihydrodiol; Benzo[a]pyrene-7,8-dihydrodiol-9,10-oxide; 9-Hydroxybenzo[a]pyrene-4,5-oxide; 4,5-Dihydro-4-hydroxy-5-S-glutathionyl-benzo[a]pyrene; 7,8-Dihydro-7-hydroxy-8-S-glutathionyl-benzo[a]pyrene; 1,1-Dichloroethylene epoxide; 2,2-Dichloroacetaldehyde; Chloroacetyl chloride; 2,2-Dichloro-1,1-ethanediol; S-(2,2-Dichloro-1-hydroxy)ethyl glutathione; 2-S-Glutathionyl acetate; 2-(S-Glutathionyl)acetyl glutathione; S-(2-Chloroacetyl)glutathione; 2-(S-Glutathionyl)acetyl chloride; Chloral; Dichloroacetyl chloride; S-(1,2-Dichlorovinyl)glutathione; Trichloroethanol glucuronide; 2-Bromoacetaldehyde; S-(Formylmethyl)glutathione; Thiodiacetic acid; Thiodiacetic acid sulfoxide; Glutathione episulfonium ion; S-(2-Hydroxyethyl)glutathione; S-(2-Hydroxyethyl)-N-acetyl-L-cysteine; S-[2-(N7-Guanyl)ethyl]-N-acetyl-L-cysteine; 4-(N-Nitrosomethylamino)-1-(3-pyridyl)-1-butanone; Aflatoxin M1; 7,12-Dimethylbenz[a]anthracene; 1a,11b-Dihydro-4,9-dimethylbenz[a]anthra[3,4-b]oxirene; trans-3,4-Dihydro-3,4-dihydroxy-7,12-dimethylbenz[a]anthracene; (1aalpha,2beta,3alpha,11calpha)-1a,2,3,11c-Tetrahydro-6,11-dimethylbenzo[6,7]phenanthro[3,4-b]oxirene-2,3-diol; 7-Hydroxymethyl-12-methylbenz[a]anthracene; 7-Hydroxymethyl-12-methylbenz[a]anthracene sulfate; 4-[(Hydroxymethyl)nitrosoamino]-1-(3-pyridinyl)-1-butanone; 4-(Nitrosoamino)-1-(3-pyridinyl)-1-butanone; 4-Hydroxy-1-(3-pyridinyl)-1-butanone; 4-Hydroxy-4-(methylnitrosoamino)-1-(3-pyridinyl)-1-butanone; 4-Oxo-1-(3-pyridyl)-1-butanone; N-Nitrosomethanamine; 3-Succinoylpyridine; 4-(Methylnitrosamino)-1-(3-pyridyl)-1-butanol; 1-(Methylnitrosoamino)-4-(3-pyridinyl)-1,4-butanediol; 5-(3-Pyridyl)-2-hydroxytetrahydrofuran; gamma-Hydroxy-3-pyridinebutanoate; alpha-[3-[(Hydroxymethyl)nitrosoamino]propyl]-3-pyridinemethanol; alpha-[3-(Nitrosoamino)propyl]-3-pyridinemethanol; 1-(3-Pyridinyl)-1,4-butanediol; Aflatoxin Q1; Aflatoxin B1-exo-8,9-epoxide; Aflatoxin B1 diol; Aflatoxin B1 dialdehyde; 6-[2,3-Dihydroxy-1-(hydroxymethyl)propyl]-1,2-dihydro-7-hydroxy-9-methoxy-cyclopenta[c][1]benzopyran-3,4-dione; 1,2,3,4-Tetrahydro-alpha,7-dihydroxy-beta-(hydroxymethyl)-9-methoxy-3,4-dioxocyclopenta[c][1]benzopyran-6-propanal; alpha-(1,2-Dihydroxyethyl)-1,2,3,4-tetrahydro-7-hydroxy-9-methoxy-3,4-dioxocyclopenta[c][1]benzopyran-6-acetaldehyde; Aflatoxin-M1-8,9-epoxide; Aflatoxin B1-endo-8,9-epoxide; 4-(Methylnitrosamino)-1-(1-oxido-3-pyridinyl)-1-butanone; 4-(Methylnitrosamino)-1-(3-pyridyl-N-oxide)-1-butanol; 7,12-Dimethylbenz[a]anthracene 5,6-oxide; 4-(Methylnitrosamino)-1-(3-pyridyl)-1-butanol glucuronide; NNAL-N-glucuronide; trans-5,6-Dihydro-5,6-dihydroxy-7,12-dimethylbenz[a]anthracene

References:
* Buckpitt A et al. Naphthalene-induced respiratory tract toxicity: metabolic mechanisms of toxicity. Drug Metab Rev 34:791-820 (2002) doi:10.1081/DMR-120015694
* Bolton JL et al. Role of quinones in toxicology. Chem Res Toxicol 13:135-60 (2000) doi:10.1021/tx9902082
* Halladay JS et al. Metabolism and disposition of [(14)C]1-nitronaphthalene in male Sprague-Dawley rats. Drug Metab Dispos 27:1456-65 (1999)
* Watt KC et al. Glutathione conjugation of electrophilic metabolites of 1-nitronaphthalene in rat tracheobronchial airways and liver: identification by mass spectrometry and proton nuclear magnetic resonance spectroscopy. Chem Res Toxicol 12:831-9 (1999) doi:10.1021/tx990023v
* Simmonds AC et al. Bioactivation of 1,1-dichloroethylene to its epoxide by CYP2E1 and CYP2F enzymes. Drug Metab Dispos 32:1032-9 (2004)
* Forkert PG et al. Pulmonary bioactivation of trichloroethylene to chloral hydrate: relative contributions of CYP2E1, CYP2F, and CYP2B1. Drug Metab Dispos 33:1429-37 (2005) doi:10.1124/dmd.105.005074
* Wormhoudt LW et al. Urinary thiodiacetic acid. A selective biomarker for the cytochrome P450-catalyzed oxidation of 1,2-dibromoethane in the rat. Drug Metab Dispos 25:508-15 (1997) PMID:9107551
* Brodie BB et al. Possible mechanism of liver necrosis caused by aromatic organic compounds. Proc Natl Acad Sci U S A 68:160-4 (1971) PMID:4395686
* Lodovici M et al. Benzo(a)pyrene diolepoxide (BPDE)-DNA adduct levels in leukocytes of smokers in relation to polymorphism of CYP1A1, GSTM1, GSTP1, GSTT1, and mEH. Cancer Epidemiol Biomarkers Prev 13:1342-8 (2004)
* Omura T et al. [Molecular Biology of P450] (In Japanese) Kodansya (2003)
